CDP-diacylglycerol biosynthesis in Neptunicella marina

Class: Phospholipid metabolism. Proteins placed by automatic annotation (unreviewed entries).

Sub-pathway: CDP-diacylglycerol from sn-glycerol 3-phosphate
Step 1 of 3: glycerol-3-phosphate 1-O-acyltransferase (EC 2.3.1.15). Genes: plsB (H8B19_08500, A0A8J6IU67)
  sn-glycerol 3-phosphate + an acyl-CoA = a 1-acyl-sn-glycero-3-phosphate + CoA [RHEA:15325]
Step 2 of 3: 1-acylglycerol-3-phosphate O-acyltransferase (EC 2.3.1.51). Genes: H8B19_17715 (A0A8J6M0U5)
  a 1-acyl-sn-glycero-3-phosphate + an acyl-CoA = a 1,2-diacyl-sn-glycero-3-phosphate + CoA [RHEA:19709]
Step 3 of 3: phosphatidate cytidylyltransferase (EC 2.7.7.41). Genes: H8B19_03305 (A0A8J6M0K1)
  a 1,2-diacyl-sn-glycero-3-phosphate + CTP + H(+) = a CDP-1,2-diacyl-sn-glycerol + diphosphate [RHEA:16229]
